Fluorobenzoate degradation - Burkholderia lata
KEGG pathway bur00364
Organism: Burkholderia lata (Prokaryotes > Bacteria > Betaproteobacteria > Burkholderia)
Projected from a reference pathway through KEGG orthologs, so not all of it need apply to this organism.
Class: Metabolism > Xenobiotics biodegradation and metabolism

Reactions
2-Bromomaleylacetate => 2-Maleylacetate. 2-Bromomaleylacetate + NADH + H+ <=> 2-Maleylacetate + NAD+ + Bromide (R07781, EC 1.3.1.32). Catalysed by maleylacetate reductase: Bcep18194_B2737, Bcep18194_A4484.
2-Fluorobenzoate => 2-Fluorocyclohexadiene-cis,cis-1,2-diol-1-carboxylate. 2-Fluorobenzoate + NADH + H+ + Oxygen <=> 2-Fluorocyclohexadiene-cis,cis-1,2-diol-1-carboxylate + NAD+ (R08100, EC 1.14.12.10). Catalysed by benzoate/toluate 1,2-dioxygenase subunit alpha: Bcep18194_C7046; benzoate/toluate 1,2-dioxygenase subunit beta: Bcep18194_C7047; benzoate/toluate 1,2-dioxygenase reductase component: Bcep18194_C7048.
2-Fluorobenzoate => 6-Fluorocyclohexadiene-cis,cis-1,2-diol-1-carboxylate. 2-Fluorobenzoate + NADH + H+ + Oxygen <=> 6-Fluorocyclohexadiene-cis,cis-1,2-diol-1-carboxylate + NAD+ (R08101, EC 1.14.12.10). Catalysed by benzoate/toluate 1,2-dioxygenase subunit alpha: Bcep18194_C7046; benzoate/toluate 1,2-dioxygenase subunit beta: Bcep18194_C7047; benzoate/toluate 1,2-dioxygenase reductase component: Bcep18194_C7048.
3-Fluorocatechol => 2-Fluoro-cis,cis-muconate. 3-Fluorocatechol + Oxygen <=> 2-Fluoro-cis,cis-muconate (R08114, EC 1.13.11.1). Catalysed by catechol 1,2-dioxygenase: Bcep18194_C7045, Bcep18194_B2329.
5-Fluoromuconolactone => 2-Maleylacetate. 5-Fluoromuconolactone + H2O <=> 2-Maleylacetate + Hydrofluoric acid (R08120, EC 3.1.1.45). Catalysed by carboxymethylenebutenolidase: Bcep18194_B2216, Bcep18194_C6610, Bcep18194_C7069, Bcep18194_C7177, Bcep18194_A3379.
4-Fluorocatechol => 3-Fluoro-cis,cis-muconate. 4-Fluorocatechol + Oxygen <=> 3-Fluoro-cis,cis-muconate (R08115, EC 1.13.11.1). Catalysed by catechol 1,2-dioxygenase: Bcep18194_C7045, Bcep18194_B2329.
3-Fluoro-cis,cis-muconate <=> 4-Fluoromuconolactone (R08116, EC 5.5.1.1). Catalysed by muconate cycloisomerase: Bcep18194_B2328, Bcep18194_C7044.
4-Fluoromuconolactone => 2-Maleylacetate. 4-Fluoromuconolactone + H2O <=> 2-Maleylacetate + Hydrofluoric acid (R08121, EC 3.1.1.45). Catalysed by carboxymethylenebutenolidase: Bcep18194_B2216, Bcep18194_C6610, Bcep18194_C7069, Bcep18194_C7177, Bcep18194_A3379.
3-Fluorobenzoate => 3-Fluorocyclohexadiene-cis,cis-1,2-diol-1-carboxylate. 3-Fluorobenzoate + NADH + Oxygen + H+ <=> 3-Fluorocyclohexadiene-cis,cis-1,2-diol-1-carboxylate + NAD+ (R08108, EC 1.14.12.10). Catalysed by benzoate/toluate 1,2-dioxygenase subunit alpha: Bcep18194_C7046; benzoate/toluate 1,2-dioxygenase subunit beta: Bcep18194_C7047; benzoate/toluate 1,2-dioxygenase reductase component: Bcep18194_C7048.
3-Fluorocyclohexadiene-cis,cis-1,2-diol-1-carboxylate => 3-Fluorocatechol. 3-Fluorocyclohexadiene-cis,cis-1,2-diol-1-carboxylate + NAD+ <=> 3-Fluorocatechol + NADH + CO2 + H+ (R08111, EC 1.3.1.25). Catalysed by dihydroxycyclohexadiene carboxylate dehydrogenase: Bcep18194_C7049.
3-Fluorobenzoate => 5-Fluorocyclohexadiene-cis,cis-1,2-diol-1-carboxylate. 3-Fluorobenzoate + NADH + H+ + Oxygen <=> 5-Fluorocyclohexadiene-cis,cis-1,2-diol-1-carboxylate + NAD+ (R08109, EC 1.14.12.10). Catalysed by benzoate/toluate 1,2-dioxygenase subunit alpha: Bcep18194_C7046; benzoate/toluate 1,2-dioxygenase subunit beta: Bcep18194_C7047; benzoate/toluate 1,2-dioxygenase reductase component: Bcep18194_C7048.
5-Fluorocyclohexadiene-cis,cis-1,2-diol-1-carboxylate => 4-Fluorocatechol. 5-Fluorocyclohexadiene-cis,cis-1,2-diol-1-carboxylate + NAD+ <=> 4-Fluorocatechol + NADH + CO2 + H+ (R08112, EC 1.3.1.25). Catalysed by dihydroxycyclohexadiene carboxylate dehydrogenase: Bcep18194_C7049.
4-Fluorobenzoate => 4-Fluorocyclohexadiene-cis,cis-1,2-diol-1-carboxylate. 4-Fluorobenzoate + NADH + H+ + Oxygen <=> 4-Fluorocyclohexadiene-cis,cis-1,2-diol-1-carboxylate + NAD+ (R08110, EC 1.14.12.10). Catalysed by benzoate/toluate 1,2-dioxygenase subunit alpha: Bcep18194_C7046; benzoate/toluate 1,2-dioxygenase subunit beta: Bcep18194_C7047; benzoate/toluate 1,2-dioxygenase reductase component: Bcep18194_C7048.
4-Fluorocyclohexadiene-cis,cis-1,2-diol-1-carboxylate => 4-Fluorocatechol. 4-Fluorocyclohexadiene-cis,cis-1,2-diol-1-carboxylate + NAD+ <=> 4-Fluorocatechol + NADH + CO2 + H+ (R08113, EC 1.3.1.25). Catalysed by dihydroxycyclohexadiene carboxylate dehydrogenase: Bcep18194_C7049.
